NAD(+) biosynthesis in Aeromicrobium camelliae

Class: Cofactor biosynthesis. Proteins placed by automatic annotation (unreviewed entries).

Sub-pathway: iminoaspartate from L-aspartate (oxidase route)
Step 1 of 1: L-aspartate oxidase (EC 1.4.3.16). Genes: nadB (EHW97_08140, A0A3N6WKK5)
  L-aspartate + O2 = iminosuccinate + H2O2 [RHEA:25876]

Sub-pathway: nicotinate D-ribonucleotide from nicotinate
Step 1 of 1: nicotinate phosphoribosyltransferase (EC 6.3.4.21). Genes: EHW97_01570 (A0A3N6X976)
  5-phospho-alpha-D-ribose 1-diphosphate + nicotinate + ATP + H2O = nicotinate beta-D-ribonucleotide + ADP + phosphate + diphosphate [RHEA:36163]

Sub-pathway: quinolinate from iminoaspartate
Step 1 of 1: quinolinate synthase (EC 2.5.1.72). Genes: nadA (EHW97_08145, A0A3N6WL09)
  iminosuccinate + dihydroxyacetone phosphate = quinolinate + phosphate + 2 H2O + H(+) [RHEA:25888]

Sub-pathway: nicotinate D-ribonucleotide from quinolinate
Step 1 of 1: nicotinate-nucleotide diphosphorylase (carboxylating) (EC 2.4.2.19). Genes: EHW97_08135 (A0A3N6X2T7)
  nicotinate beta-D-ribonucleotide + CO2 + diphosphate = quinolinate + 5-phospho-alpha-D-ribose 1-diphosphate + 2 H(+) [RHEA:12733]

Sub-pathway: deamido-NAD(+) from nicotinate D-ribonucleotide
Step 1 of 1: nicotinate-nucleotide adenylyltransferase (EC 2.7.7.18). Genes: nadD (EHW97_13665, A0A3N6YX34)
  nicotinate beta-D-ribonucleotide + ATP + H(+) = deamido-NAD(+) + diphosphate [RHEA:22860]

Sub-pathway: NAD(+) from deamido-NAD(+) (L-Gln route)
Step 1 of 1: NAD(+) synthase (glutamine-hydrolyzing) (EC 6.3.5.1). Genes: nadE (EHW97_12095, A0A3N6WCJ4)
  deamido-NAD(+) + L-glutamine + ATP + H2O = L-glutamate + AMP + diphosphate + NAD(+) + H(+) [RHEA:24384]
